EMBL GEMs Actinopolymorpha cephalotaxi CPCC 202808: Nucleotide Salvage Pathway
Organism: Actinopolymorpha cephalotaxi CPCC 202808
102 reactions and 67 genes.
The model file names no subsystems; reactions are grouped by the subsystem or pathway that their identifiers have in BiGG, VMH, KEGG or MetaCyc, so a group may be only a fragment of its pathway.

1. 2',3'-cyclic-nucleotide phosphodiesterase (UMP) (periplasm), EC 3.1.4.16
   2',3'-Cyclic UMP + H2O → 3'-UMP + H+  (periplasm)
   Genes: WP_092880752.1

2. 3'-nucleotidase (UMP) (periplasm), EC 3.1.3.6
   3'-UMP + H2O → Phosphate + Uridine  (periplasm)
   Genes: WP_092880752.1

3. 2',3'-cyclic-nucleotide phosphodiesterase (CMP) (periplasm), EC 3.1.4.16
   2',3'-Cyclic CMP + H2O → 3'-cmp + H+  (periplasm)
   Genes: WP_092880752.1

4. 3'-nucleotidase (CMP) (periplasm), EC 3.1.3.6
   3'-cmp + H2O → Cytidine + Phosphate  (periplasm)
   Genes: WP_092880752.1

5. 2',3'-cyclic-nucleotide phosphodiesterase (AMP) (periplasm), EC 3.1.4.16
   2',3'-Cyclic AMP + H2O → 3'-AMP + H+  (periplasm)
   Genes: WP_092880752.1

6. 3'-nucleotidase (AMP) (periplasm), EC 3.1.3.6
   3'-AMP + H2O → Adenosine + Phosphate  (periplasm)
   Genes: WP_092880752.1

7. 2',3'-cyclic-nucleotide phosphodiesterase (GMP) (periplasm), EC 3.1.4.16
   2',3'-Cyclic GMP + H2O → 3'-GMP + H+  (periplasm)
   Genes: WP_092880752.1

8. 3'-nucleotidase (GMP) (periplasm), EC 3.1.3.6
   3'-GMP + H2O → Guanosine + Phosphate  (periplasm)
   Genes: WP_092880752.1

9. Adenylate kinase, EC 2.7.4.3
   AMP + ATP ⇌ 2 ADP  (cytosol)
   Genes: WP_092884128.1

10. Adentylate kinase (GTP), EC 2.7.4.4
   AMP + GTP ⇌ ADP + GDP  (cytosol)
   Genes: WP_092884128.1

11. Adenylate cyclase, EC 4.6.1.1
   ATP → CAMP + Diphosphate  (cytosol)
   Genes: WP_092883918.1

12. 3',5'-cyclic-nucleotide phosphodiesterase, EC 3.1.4.53
   CAMP + H2O → AMP + H+  (cytosol)
   Genes: WP_092883944.1

13. ADPribose diphosphatase, EC 3.6.1.13
   ADPribose + H2O → AMP + 2 H+ + Alpha-D-Ribose 5-phosphate  (cytosol)
   Genes: WP_092882473.1 or WP_092882557.1 or WP_092882774.1 or WP_092883024.1 or WP_092883347.1 or WP_092884626.1 or WP_092885792.1 or WP_092887733.1

14. Ap4A synthetase, EC 2.7.7
   2 ATP + H+ → P1,P4-Bis(5'-adenosyl) tetraphosphate + Diphosphate  (cytosol)
   Genes: WP_092882324.1

15. Ap4A hydrolase, EC 3.6.1.41
   P1,P4-Bis(5'-adenosyl) tetraphosphate + H2O → 2 ADP + 2 H+  (cytosol)
   Genes: WP_092882672.1 or WP_092886993.1

16. ATP amine hydrolysis (spontaneous), EC 3.5.4.18
   ATP + H+ + H2O → ITP + Ammonium  (cytosol)
   Genes: none (spontaneous)

17. Adentylate kinase (ITP)
   AMP + ITP ⇌ ADP + IDP  (cytosol)
   Genes: WP_092884128.1

18. Nucleoside-triphosphatase (ITP), EC 3.6.1.5
   H2O + ITP → H+ + IDP + Phosphate  (cytosol)
   Genes: WP_092882929.1 or WP_092887030.1

19. Nucleoside triphosphate pyrophosphorylase (itp), EC 3.6.1.8
   H2O + ITP → H+ + IMP + Diphosphate  (cytosol)
   Genes: WP_092880742.1 or WP_092881641.1

20. 5'-nucleotidase (IMP), EC 3.1.3.5
   H2O + IMP → Inosine + Phosphate  (cytosol)
   Genes: WP_092886303.1

21. Inosine hydrolase, EC 3.2.2.8
   H2O + Inosine → Hypoxanthine + D-Ribose  (cytosol)
   Genes: WP_092880082.1 or WP_092883337.1

22. Hypoxanthine dehydrogenase, EC 1.17.1.4
   H2O + Hypoxanthine + NAD+ → H+ + NADH + Xanthine  (cytosol)
   Genes: WP_092886517.1

23. Purine-nucleoside phosphorylase (Xanthosine), EC 2.4.2.1
   Phosphate + Xanthosine ⇌ Alpha-D-Ribose 1-phosphate + Xanthine  (cytosol)
   Genes: WP_092880548.1

24. Purine-nucleoside phosphorylase (Adenosine), EC 2.4.2.1
   Adenosine + Phosphate ⇌ Adenine + Alpha-D-Ribose 1-phosphate  (cytosol)
   Genes: WP_092880548.1

25. Adenine deaminase, EC 3.5.4.2
   Adenine + H+ + H2O → Hypoxanthine + Ammonium  (cytosol)
   Genes: WP_092882857.1

26. Hypoxanthine phosphoribosyltransferase (Hypoxanthine), EC 2.4.2.8
   Hypoxanthine + 5-Phospho-alpha-D-ribose 1-diphosphate → IMP + Diphosphate  (cytosol)
   Genes: WP_092882479.1

27. Purine-nucleoside phosphorylase (Inosine), EC 2.4.2.15
   Inosine + Phosphate ⇌ Hypoxanthine + Alpha-D-Ribose 1-phosphate  (cytosol)
   Genes: WP_092880548.1

28. Purine-nucleoside phosphorylase (Deoxyinosine), EC 2.4.2.4
   Deoxyinosine + Phosphate ⇌ 2-Deoxy-D-ribose 1-phosphate + Hypoxanthine  (cytosol)
   Genes: WP_092880548.1

29. Purine-nucleoside phosphorylase (Deoxyadenosine), EC 2.4.2.1
   Deoxyadenosine + Phosphate ⇌ 2-Deoxy-D-ribose 1-phosphate + Adenine  (cytosol)
   Genes: WP_092880548.1

30. Purine-nucleoside phosphorylase (Deoxyguanosine), EC 2.4.2.4
   Deoxyguanosine + Phosphate ⇌ 2-Deoxy-D-ribose 1-phosphate + Guanine  (cytosol)
   Genes: WP_092880548.1

31. Thymidine phosphorylase, EC 2.4.2.4
   Phosphate + Thymidine ⇌ 2-Deoxy-D-ribose 1-phosphate + Thymine  (cytosol)
   Genes: WP_092880570.1

32. Guanine deaminase, EC 3.5.4.3
   Guanine + H+ + H2O → Ammonium + Xanthine  (cytosol)
   Genes: WP_092884578.1

33. Xanthine dehydrogenase, EC 1.17.1.4
   H2O + NAD+ + Xanthine → H+ + NADH + Urate  (cytosol)
   Genes: WP_092886517.1

34. Guanine phosphoribosyltransferase, EC 2.4.2.8
   Guanine + 5-Phospho-alpha-D-ribose 1-diphosphate → GMP + Diphosphate  (cytosol)
   Genes: WP_092882479.1 or WP_092882872.1

35. Guanylate kinase (GMP:ATP), EC 2.7.4.8
   ATP + GMP ⇌ ADP + GDP  (cytosol)
   Genes: WP_092882768.1

36. 5'-nucleotidase (GMP), EC 3.1.3.5
   GMP + H2O → Guanosine + Phosphate  (cytosol)
   Genes: WP_092880752.1 or WP_092886303.1

37. Purine-nucleoside phosphorylase (Guanosine), EC 2.4.2.15
   Guanosine + Phosphate ⇌ Guanine + Alpha-D-Ribose 1-phosphate  (cytosol)
   Genes: WP_092880548.1

38. Adenine phosphoribosyltransferase, EC 2.4.2.8
   Adenine + 5-Phospho-alpha-D-ribose 1-diphosphate → AMP + Diphosphate  (cytosol)
   Genes: WP_092882872.1

39. Cytosine deaminase, EC 3.5.4.1
   Cytosine + H+ + H2O → Ammonium + Uracil  (cytosol)
   Genes: WP_092882011.1 or WP_092887856.1

40. Uracil phosphoribosyltransferase, EC 2.4.2.9
   5-Phospho-alpha-D-ribose 1-diphosphate + Uracil → Diphosphate + UMP  (cytosol)
   Genes: WP_092882003.1 or WP_092882762.1

41. 5'-nucleotidase (UMP), EC 3.1.3.5
   H2O + UMP → Phosphate + Uridine  (cytosol)
   Genes: WP_092880752.1 or WP_092884074.1 or WP_092886303.1

42. Uridine kinase  ATPUridine, EC 2.7.1.48
   ATP + Uridine → ADP + H+ + UMP  (cytosol)
   Genes: WP_092884576.1

43. UMP kinase, EC 2.7.4.4
   ATP + UMP ⇌ ADP + UDP  (cytosol)
   Genes: WP_092883166.1 or WP_092884490.1 or WP_092890360.1

44. Uridine kinase (GTP:Uridine), EC 2.7.1.48
   GTP + Uridine → GDP + H+ + UMP  (cytosol)
   Genes: WP_092884576.1

45. Cytidylate kinase (CMP), EC 2.7.4.25
   ATP + CMP ⇌ ADP + CDP  (cytosol)
   Genes: WP_092884490.1 or WP_092890360.1

46. Nucleoside-diphosphate kinase (ATP:CDP), EC 2.7.4.6
   ATP + CDP ⇌ ADP + CTP  (cytosol)
   Genes: WP_092887495.1

47. Nucleoside-triphosphatase (CTP), EC 3.6.1.5
   CTP + H2O → CDP + H+ + Phosphate  (cytosol)
   Genes: WP_092887030.1

48. Ribonucleoside-diphosphate reductase (CDP), EC 1.17.4.1
   CDP + Reduced thioredoxin → DCDP + H2O + Oxidized thioredoxin  (cytosol)
   Genes: WP_092651124.1 or WP_092883038.1 or WP_092890736.1 or (WP_092889960.1 and WP_092890063.1)

49. Cytidylate kinase (dCMP), EC 2.7.4.25
   ATP + DCMP ⇌ ADP + DCDP  (cytosol)
   Genes: WP_092884490.1 or WP_092890360.1

50. Nucleoside-diphosphate kinase (ATP:dCDP), EC 2.7.4.6
   ATP + DCDP ⇌ ADP + DCTP  (cytosol)
   Genes: WP_092887495.1

51. DCTP deaminase, EC 3.5.4.13
   DCTP + H+ + H2O → DUTP + Ammonium  (cytosol)
   Genes: WP_092890243.1

52. DUTP diphosphatase, EC 3.6.1.23
   DUTP + H2O → DUMP + H+ + Diphosphate  (cytosol)
   Genes: WP_092881641.1 or WP_092882656.1 or WP_092884228.1

53. 5'-nucleotidase (dUMP), EC 3.1.3.89
   DUMP + H2O → Deoxyuridine + Phosphate  (cytosol)
   Genes: WP_092880752.1 or WP_092884074.1

54. Deoxyuridine kinase (ATP:Deoxyuridine), EC 2.7.1.21
   ATP + Deoxyuridine → ADP + DUMP + H+  (cytosol)
   Genes: WP_092882636.1

55. Uridylate kinase (dUMP), EC 2.7.4.9
   ATP + DUMP ⇌ ADP + DUDP  (cytosol)
   Genes: WP_092890360.1

56. Nucleoside-diphosphate kinase (ATP:dUDP), EC 2.7.4.6
   ATP + DUDP ⇌ ADP + DUTP  (cytosol)
   Genes: WP_092887495.1

57. Nucleoside triphosphate pyrophosphorylase (dctp), EC 3.6.1.65
   DCTP + H2O → DCMP + H+ + Diphosphate  (cytosol)
   Genes: WP_092881641.1 or WP_092882473.1 or WP_092884228.1 or WP_092888114.1

58. 5'-nucleotidase (dCMP), EC 3.1.3.89
   DCMP + H2O → Deoxycytidine + Phosphate  (cytosol)
   Genes: WP_092880752.1

59. Nucleoside triphosphate pyrophosphorylase (ctp), EC 3.6.1.8
   CTP + H2O → CMP + H+ + Diphosphate  (cytosol)
   Genes: WP_092881641.1 or WP_092882473.1 or WP_092888114.1

60. Diguanylate cyclase
   2 GTP → 2 Diphosphate + Cyclic diguanosine monophosphate  (cytosol)
   Genes: WP_092879762.1 or WP_092880361.1 or WP_092881965.1 or WP_092883960.1 or WP_092884191.1

61. GTP diphosphohydrolase, EC 3.6.1.5
   GTP + 2 H2O → GMP + 2 H+ + 2 Phosphate  (cytosol)
   Genes: WP_092882732.1

62. GTP amine hydrolysis (spontaneous)
   GTP + H+ + H2O → Ammonium + XTP  (cytosol)
   Genes: none (spontaneous)

63. Nucleoside triphosphate pyrophosphorylase (xtp), EC 3.6.1.66
   H2O + XTP → H+ + Diphosphate + Xanthosine 5'-phosphate  (cytosol)
   Genes: WP_092880742.1

64. 5'-nucleotidase (XMP), EC 3.1.3.5
   H2O + Xanthosine 5'-phosphate → Phosphate + Xanthosine  (cytosol)
   Genes: WP_092880752.1 or WP_092886303.1

65. Xanthosine hydrolase, EC 3.2.2.1
   H2O + Xanthosine → D-Ribose + Xanthine  (cytosol)
   Genes: WP_092880082.1 or WP_092883337.1

66. Guanylate cyclase, EC 4.6.1.2
   GTP → 3',5'-Cyclic GMP + Diphosphate  (cytosol)
   Genes: WP_092883918.1

67. 3',5'-cyclic-nucleotide phosphodiesterase, EC 3.1.4.35
   3',5'-Cyclic GMP + H2O → GMP + H+  (cytosol)
   Genes: WP_092883944.1

68. Linear diguanylate phosphodiesterase
   H2O + 5-Phosphoguanylyl(3->5)guanosine → 2 GMP + H+  (cytosol)

69. Nucleoside-diphosphate kinase (ATP:GDP), EC 2.7.4.6
   ATP + GDP ⇌ ADP + GTP  (cytosol)
   Genes: WP_092887495.1

70. Nucleoside-diphosphate kinase (ATP:UDP), EC 2.7.4.6
   ATP + UDP ⇌ ADP + UTP  (cytosol)
   Genes: WP_092887495.1

71. Nucleoside triphosphate pyrophosphorylase (utp), EC 3.6.1.8
   H2O + UTP → H+ + Diphosphate + UMP  (cytosol)
   Genes: WP_092881641.1

72. Nicotinate-nucleotide adenylyltransferase, EC 2.7.7.18
   ATP + H+ + Nicotinate D-ribonucleotide ⇌ Deamino-NAD+ + Diphosphate  (cytosol)
   Genes: WP_092882198.1 or WP_092887538.1

73. 5'-nucleotidase (UMP), EC 3.1.3.5
   H2O + UMP → Phosphate + Uridine  (periplasm)
   Genes: WP_092886638.1

74. 5'-nucleotidase (CMP), EC 3.1.3.91
   CMP + H2O → Cytidine + Phosphate  (cytosol)
   Genes: WP_092880752.1 or WP_092886303.1

75. Cytidine deaminase, EC 3.5.4.5
   Cytidine + H+ + H2O → Ammonium + Uridine  (cytosol)
   Genes: WP_092880572.1

76. ATP:cytidine 5'-phosphotransferase, EC 2.7.1.48
   ATP + Cytidine → ADP + CMP + H+  (cytosol)
   Genes: WP_092884576.1

77. Cytidine kinase (GTP), EC 2.7.1.48
   Cytidine + GTP → CMP + GDP + H+  (cytosol)
   Genes: WP_092884576.1

78. 5'-nucleotidase (AMP), EC 3.1.3.5
   AMP + H2O → Adenosine + Phosphate  (cytosol)
   Genes: WP_092880752.1 or WP_092886303.1

79. Adenosine deaminase, EC 3.5.4.4
   Adenosine + H+ + H2O → Inosine + Ammonium  (cytosol)
   Genes: WP_092880568.1 or WP_092887727.1

80. Adenosine kinase, EC 2.7.1.74
   Adenosine + ATP → ADP + AMP + H+  (cytosol)
   Genes: WP_092882897.1 or WP_092884128.1

81. Nucleoside-triphosphatase (GTP), EC 3.6.5.6
   GTP + H2O → GDP + H+ + Phosphate  (cytosol)
   Genes: WP_092887030.1

82. Nucleoside triphosphate pyrophosphorylase (gtp), EC 3.6.1.8
   GTP + H2O → GMP + H+ + Diphosphate  (cytosol)
   Genes: WP_092881641.1 or WP_092888915.1

83. Nucleoside triphosphate pyrophosphorylase (atp), EC 3.6.1.8
   ATP + H2O → AMP + H+ + Diphosphate  (cytosol)
   Genes: WP_092881641.1

84. Nucleoside triphosphate tripolyhydrolase
   GTP + H2O → Guanosine + Inorganic triphosphate  (cytosol)
   Genes: WP_092883304.1

85. Ribonucleoside-diphosphate reductase (ADP), EC 1.17.4.1
   ADP + Reduced thioredoxin → DADP + H2O + Oxidized thioredoxin  (cytosol)
   Genes: WP_092651124.1 or WP_092883038.1 or WP_092890736.1 or (WP_092889960.1 and WP_092890063.1)

86. Deoxyadenylate kinase, EC 2.7.4.3
   ATP + DAMP ⇌ ADP + DADP  (cytosol)
   Genes: WP_092883969.1 or WP_092884128.1

87. Nucleoside-diphosphate kinase (ATP:dADP), EC 2.7.4.6
   ATP + DADP ⇌ ADP + DATP  (cytosol)
   Genes: WP_092887495.1

88. Nucleoside triphosphate pyrophosphorylase (datp), EC 3.6.1.19
   DATP + H2O → DAMP + H+ + Diphosphate  (cytosol)
   Genes: WP_092881641.1 or WP_092887730.1

89. 5'-nucleotidase (dAMP), EC 3.1.3.89
   DAMP + H2O → Deoxyadenosine + Phosphate  (cytosol)
   Genes: WP_092880752.1

90. Deoxyadenosine deaminase, EC 3.5.4.4
   Deoxyadenosine + H+ + H2O → Deoxyinosine + Ammonium  (cytosol)
   Genes: WP_092887727.1

91. Ribonucleoside-diphosphate reductase (GDP), EC 1.17.4.1
   GDP + Reduced thioredoxin → DGDP + H2O + Oxidized thioredoxin  (cytosol)
   Genes: WP_092651124.1 or WP_092883038.1 or WP_092890736.1 or (WP_092889960.1 and WP_092890063.1)

92. Deoxyguanylate kinase (dGMP:ATP), EC 2.7.4.8
   ATP + DGMP ⇌ ADP + DGDP  (cytosol)
   Genes: WP_092882768.1

93. Nucleoside-diphosphate kinase (ATP:dGDP), EC 2.7.4.6
   ATP + DGDP ⇌ ADP + DGTP  (cytosol)
   Genes: WP_092887495.1

94. Nucleoside triphosphate pyrophosphorylase (dgtp), EC 3.6.1.19
   DGTP + H2O → DGMP + H+ + Diphosphate  (cytosol)
   Genes: WP_092881641.1 or WP_092888915.1

95. 5'-nucleotidase (dGMP), EC 3.1.3.89
   DGMP + H2O → Deoxyguanosine + Phosphate  (cytosol)
   Genes: WP_092880752.1

96. Nucleoside triphosphate tripolyhydrolase, EC 3.1.5.1
   DGTP + H2O → Deoxyguanosine + Inorganic triphosphate  (cytosol)
   Genes: WP_092883304.1

97. Ribonucleoside-diphosphate reductase (UDP), EC 1.17.4.1
   Reduced thioredoxin + UDP → DUDP + H2O + Oxidized thioredoxin  (cytosol)
   Genes: WP_092651124.1 or WP_092883038.1 or WP_092890736.1 or (WP_092889960.1 and WP_092890063.1)

98. DTMP kinase, EC 2.7.4.9
   ATP + DTMP ⇌ ADP + DTDP  (cytosol)

99. Nucleoside-diphosphate kinase (ATP:dTDP), EC 2.7.4.6
   ATP + DTDP ⇌ ADP + DTTP  (cytosol)
   Genes: WP_092887495.1

100. Nucleoside triphosphate pyrophosphorylase (dttp), EC 3.6.1.19
   DTTP + H2O → DTMP + H+ + Diphosphate  (cytosol)
   Genes: WP_092881641.1 or WP_092884228.1

101. 5'-nucleotidase (dTMP), EC 3.1.3.89
   DTMP + H2O → Phosphate + Thymidine  (cytosol)
   Genes: WP_092880752.1 or WP_092884074.1

102. Thymidine kinase (ATP:thymidine), EC 2.7.1.21
   ATP + Thymidine → ADP + DTMP + H+  (cytosol)
   Genes: WP_092882636.1